Xylene degradation - Novosphingobium aromaticivorans
KEGG pathway nar00622
Organism: Novosphingobium aromaticivorans (Prokaryotes > Bacteria > Alphaproteobacteria > Novosphingobium)
Projected from a reference pathway through KEGG orthologs, so not all of it need apply to this organism.
Class: Metabolism > Xenobiotics biodegradation and metabolism

[Xylene degradation, xylene => methylbenzoate (module M00537, complete in this genome)]
1) p-Xylene => 4-Methylbenzyl alcohol. p-Xylene + Oxygen + 2 Reduced ferredoxin + 2 H+ <=> 4-Methylbenzyl alcohol + 2 Oxidized ferredoxin + H2O (R05288, EC 1.14.15.26). Catalysed by toluene methyl-monooxygenase: Saro_3845; toluene methyl-monooxygenase electron transfer component: Saro_3846.
2) 4-Methylbenzyl alcohol => p-Tolualdehyde. 4-Methylbenzyl alcohol + NAD+ <=> p-Tolualdehyde + NADH + H+ (R05282, EC 1.1.1.90). Catalysed by aryl-alcohol dehydrogenase: Saro_3899, Saro_2504.
3) p-Tolualdehyde => Toluate. p-Tolualdehyde + NADP+ + H2O <=> Toluate + NADPH + H+ (R05289, EC 1.2.1.28). Catalysed by benzaldehyde dehydrogenase (NAD): Saro_1668.
4) New starting compound: o-Xylene => 2-Methylbenzyl alcohol. o-Xylene + Oxygen + 2 Reduced ferredoxin + 2 H+ <=> 2-Methylbenzyl alcohol + 2 Oxidized ferredoxin + H2O (R05442, EC 1.14.15.26). Catalysed by toluene methyl-monooxygenase: Saro_3845; toluene methyl-monooxygenase electron transfer component: Saro_3846.
5) 2-Methylbenzyl alcohol => 2-Methylbenzaldehyde. 2-Methylbenzyl alcohol + NAD+ <=> 2-Methylbenzaldehyde + NADH + H+ (R05348, EC 1.1.1.90). Catalysed by aryl-alcohol dehydrogenase: Saro_3899, Saro_2504.
6) 2-Methylbenzaldehyde => o-Toluate. 2-Methylbenzaldehyde + NADP+ + H2O <=> o-Toluate + NADPH + H+ (R05663, EC 1.2.1.28). Catalysed by benzaldehyde dehydrogenase (NAD): Saro_1668.
7) New starting compound: m-Xylene => 3-Methylbenzyl alcohol. m-Xylene + Oxygen + 2 Reduced ferredoxin + 2 H+ <=> 3-Methylbenzyl alcohol + 2 Oxidized ferredoxin + H2O (R05443, EC 1.14.15.26). Catalysed by toluene methyl-monooxygenase: Saro_3845; toluene methyl-monooxygenase electron transfer component: Saro_3846.
8) 3-Methylbenzyl alcohol => 3-Methylbenzaldehyde. 3-Methylbenzyl alcohol + NAD+ <=> 3-Methylbenzaldehyde + NADH + H+ (R05347, EC 1.1.1.90). Catalysed by aryl-alcohol dehydrogenase: Saro_3899, Saro_2504.
9) 3-Methylbenzaldehyde => m-Methylbenzoate. 3-Methylbenzaldehyde + NADP+ + H2O <=> m-Methylbenzoate + NADPH + H+ (R05664, EC 1.2.1.28). Catalysed by benzaldehyde dehydrogenase (NAD): Saro_1668.

[Catechol meta-cleavage, catechol => acetyl-CoA / 4-methylcatechol => propanoyl-CoA (module M00569, complete in this genome)]
1) Catechol => 2-Hydroxymuconate semialdehyde. Catechol + Oxygen <=> 2-Hydroxymuconate semialdehyde (R00816, EC 1.13.11.2). Catalysed by catechol 2,3-dioxygenase: Saro_3857.
2) 2-Hydroxymuconate semialdehyde => 2-Hydroxymuconate. 2-Hydroxymuconate semialdehyde + NAD+ + H2O <=> 2-Hydroxymuconate + NADH + H+ (R02762, EC 1.2.1.85). Catalysed by aminomuconate-semialdehyde/2-hydroxymuconate-6-semialdehyde dehydrogenase: Saro_3855.
3) 2-Hydroxymuconate <=> gamma-Oxalocrotonate (R03966, EC 5.3.2.6). Catalysed by 4-oxalocrotonate tautomerase: Saro_3850.
4) gamma-Oxalocrotonate => 2-Hydroxy-2,4-pentadienoate. gamma-Oxalocrotonate <=> 2-Hydroxy-2,4-pentadienoate + CO2 (R02602, EC 4.1.1.77). Catalysed by 2-oxo-3-hexenedioate decarboxylase: Saro_3851.
* Alternative to steps 2-4: 2-Hydroxymuconate semialdehyde => 2-Hydroxy-2,4-pentadienoate. 2-Hydroxy-2,4-pentadienoate + Formate <=> 2-Hydroxymuconate semialdehyde + H2O (R02604, EC 3.7.1.9). Catalysed by 2-hydroxymuconate-semialdehyde hydrolase: Saro_3858, Saro_3884.
5) 2-Hydroxy-2,4-pentadienoate => 4-Hydroxy-2-oxopentanoate. 2-Hydroxy-2,4-pentadienoate + H2O <=> 4-Hydroxy-2-oxopentanoate (R02601, EC 4.2.1.80). Catalysed by 2-keto-4-pentenoate hydratase: Saro_3511, Saro_3854; 2-oxopent-4-enoate/cis-2-oxohex-4-enoate hydratase: Saro_3689.
6) 4-Hydroxy-2-oxopentanoate => Pyruvate + Acetaldehyde. Acetaldehyde + Pyruvate <=> 4-Hydroxy-2-oxopentanoate (R00750, EC 4.1.3.39). Catalysed by 4-hydroxy 2-oxovalerate aldolase: Saro_3852, Saro_3687.
7) Acetaldehyde <=> Acetyl-CoA. Acetaldehyde + CoA + NAD+ <=> Acetyl-CoA + NADH + H+ (R00228, EC 1.2.1.10). Catalysed by acetaldehyde dehydrogenase: Saro_3688, Saro_3853.
8) New starting compound: 4-Methylcatechol => 2-Hydroxy-5-methyl-cis,cis-muconic semialdehyde. 4-Methylcatechol + Oxygen <=> 2-Hydroxy-5-methyl-cis,cis-muconic semialdehyde (R05295, EC 1.13.11.2). Catalysed by catechol 2,3-dioxygenase: Saro_3857.
9) 2-Hydroxy-5-methyl-cis,cis-muconic semialdehyde => 2-Hydroxy-5-methyl-cis,cis-muconate. 2-Hydroxy-5-methyl-cis,cis-muconic semialdehyde + NAD+ + H2O <=> 2-Hydroxy-5-methyl-cis,cis-muconate + NADH + H+ (R05353, EC 1.2.1.85). Catalysed by aminomuconate-semialdehyde/2-hydroxymuconate-6-semialdehyde dehydrogenase: Saro_3855.
10) 2-Hydroxy-5-methyl-cis,cis-muconate <=> 2-Oxo-5-methyl-cis-muconate (R05389, EC 5.3.2.6). Catalysed by 4-oxalocrotonate tautomerase: Saro_3850.
11) 2-Oxo-5-methyl-cis-muconate => 2-Hydroxy-cis-hex-2,4-dienoate. 2-Oxo-5-methyl-cis-muconate <=> 2-Hydroxy-cis-hex-2,4-dienoate + CO2 (R05374, EC 4.1.1.77). Catalysed by 2-oxo-3-hexenedioate decarboxylase: Saro_3851.
* Alternative to steps 9-11: 2-Hydroxy-5-methyl-cis,cis-muconic semialdehyde => 2-Hydroxy-cis-hex-2,4-dienoate. 2-Hydroxy-5-methyl-cis,cis-muconic semialdehyde + H2O <=> Formate + 2-Hydroxy-cis-hex-2,4-dienoate (R05865, EC 3.7.1.9). Catalysed by 2-hydroxymuconate-semialdehyde hydrolase: Saro_3858, Saro_3884.
12) 2-Hydroxy-cis-hex-2,4-dienoate => 4-Hydroxy-2-oxohexanoic acid. 2-Hydroxy-cis-hex-2,4-dienoate + H2O <=> 4-Hydroxy-2-oxohexanoic acid (R05864, EC 4.2.1.132). Catalysed by 2-oxopent-4-enoate/cis-2-oxohex-4-enoate hydratase: Saro_3689.
13) 4-Hydroxy-2-oxohexanoic acid => Pyruvate + Propanal. Reaction R05298. No gene is listed for this step.
14) Propanal <=> Propanoyl-CoA. Reaction R09097. No gene is listed for this step.

[Benzoate degradation, benzoate => catechol / methylbenzoate => methylcatechol (module M00551, partly present)]
1) Benzoate => (1R,6S)-1,6-Dihydroxycyclohexa-2,4-diene-1-carboxylate. Benzoate + NADH + H+ + Oxygen <=> (1R,6S)-1,6-Dihydroxycyclohexa-2,4-diene-1-carboxylate + NAD+ (R05621, EC 1.14.12.10). Catalysed by benzoate/toluate 1,2-dioxygenase subunit alpha: Saro_0538, Saro_1680, Saro_3864; benzoate/toluate 1,2-dioxygenase subunit beta: Saro_0539, Saro_3863.
2) (1R,6S)-1,6-Dihydroxycyclohexa-2,4-diene-1-carboxylate => Catechol. (1R,6S)-1,6-Dihydroxycyclohexa-2,4-diene-1-carboxylate + NAD+ <=> Catechol + NADH + CO2 + H+ (R00813, EC 1.3.1.25). Catalysed by dihydroxycyclohexadiene carboxylate dehydrogenase: Saro_3837, Saro_0540.
3) New starting compound: Toluate => cis-1,2-Dihydroxy-4-methylcyclohexa-3,5-diene-1-carboxylate. Toluate + Oxygen + NADH + H+ <=> cis-1,2-Dihydroxy-4-methylcyclohexa-3,5-diene-1-carboxylate + NAD+ (R05290, EC 1.14.12.-). Catalysed by benzoate/toluate 1,2-dioxygenase subunit alpha: Saro_0538, Saro_1680, Saro_3864; benzoate/toluate 1,2-dioxygenase subunit beta: Saro_0539, Saro_3863.
4) cis-1,2-Dihydroxy-4-methylcyclohexa-3,5-diene-1-carboxylate => 4-Methylcatechol. cis-1,2-Dihydroxy-4-methylcyclohexa-3,5-diene-1-carboxylate + NAD+ <=> 4-Methylcatechol + CO2 + NADH + H+ (R05292, EC 1.3.1.67). Catalysed by dihydroxycyclohexadiene carboxylate dehydrogenase: Saro_3837, Saro_0540.
5) New starting compound: o-Toluate => 1,2-Dihydroxy-6-methylcyclohexa-3,5-dienecarboxylate. o-Toluate + Oxygen + NADH + H+ <=> 1,2-Dihydroxy-6-methylcyclohexa-3,5-dienecarboxylate + NAD+ (R05428, EC 1.14.12.-). Catalysed by benzoate/toluate 1,2-dioxygenase subunit alpha: Saro_0538, Saro_1680, Saro_3864; benzoate/toluate 1,2-dioxygenase subunit beta: Saro_0539, Saro_3863.
6) 1,2-Dihydroxy-6-methylcyclohexa-3,5-dienecarboxylate => 2,3-Dihydroxytoluene. 1,2-Dihydroxy-6-methylcyclohexa-3,5-dienecarboxylate + NAD+ <=> 2,3-Dihydroxytoluene + NADH + CO2 + H+ (R05314, EC 1.3.1.68). Catalysed by dihydroxycyclohexadiene carboxylate dehydrogenase: Saro_3837, Saro_0540.
7) New starting compound: m-Methylbenzoate => 1,6-Dihydroxy-5-methylcyclohexa-2,4-dienecarboxylate. m-Methylbenzoate + NADH + Oxygen + H+ <=> 1,6-Dihydroxy-5-methylcyclohexa-2,4-dienecarboxylate + NAD+ (R05665, EC 1.14.12.-). Catalysed by benzoate/toluate 1,2-dioxygenase subunit alpha: Saro_0538, Saro_1680, Saro_3864; benzoate/toluate 1,2-dioxygenase subunit beta: Saro_0539, Saro_3863.
8) 1,6-Dihydroxy-5-methylcyclohexa-2,4-dienecarboxylate => 2,3-Dihydroxytoluene. 1,6-Dihydroxy-5-methylcyclohexa-2,4-dienecarboxylate + NAD+ <=> 2,3-Dihydroxytoluene + CO2 + NADH + H+ (R05309, EC 1.3.1.-). Catalysed by dihydroxycyclohexadiene carboxylate dehydrogenase: Saro_3837, Saro_0540.

[Further reactions]
* Toluate => cis-1,2-Dihydroxy-4-methylcyclohexa-3,5-diene-1-carboxylate. Toluate + Oxygen + NADPH + H+ <=> cis-1,2-Dihydroxy-4-methylcyclohexa-3,5-diene-1-carboxylate + NADP+ (R05291, EC 1.14.12.-). Catalysed by benzoate/toluate 1,2-dioxygenase subunit alpha: Saro_0538, Saro_1680, Saro_3864; benzoate/toluate 1,2-dioxygenase subunit beta: Saro_0539, Saro_3863.
* cis-1,2-Dihydroxy-4-methylcyclohexa-3,5-diene-1-carboxylate => 4-Methylcatechol. cis-1,2-Dihydroxy-4-methylcyclohexa-3,5-diene-1-carboxylate + NADP+ <=> 4-Methylcatechol + CO2 + NADPH + H+ (R05293, EC 1.3.1.67). Catalysed by dihydroxycyclohexadiene carboxylate dehydrogenase: Saro_3837, Saro_0540.
* 2,3-Dihydroxytoluene => 2-Hydroxy-6-keto-2,4-heptadienoate. 2,3-Dihydroxytoluene + Oxygen <=> 2-Hydroxy-6-keto-2,4-heptadienoate (R04089, EC 1.13.11.2). Catalysed by catechol 2,3-dioxygenase: Saro_3857.

[Modules complete in this genome]
* Xylene degradation, xylene => methylbenzoate (M00537)
* Catechol meta-cleavage, catechol => acetyl-CoA / 4-methylcatechol => propanoyl-CoA (M00569)
